Pathway: Cyanoamino acid metabolism - Paenibacillus aurantius
KEGG pathway paun00460
Organism: Paenibacillus aurantius (Prokaryotes > Bacteria > Bacilli > Paenibacillus)
Derived from the reference map by orthology, which does not show that the pathway is active here.
Class: Metabolism > Metabolism of other amino acids

[Reactions]
  Dhurrin => (S)-4-Hydroxymandelonitrile. Dhurrin + H2O <=> (S)-4-Hydroxymandelonitrile + beta-D-Glucose (R10035, EC 3.2.1.21). Catalysed by beta-glucosidase: MJA45_23325, MJA45_23605.
  Glycine <=> L-Serine. 5,10-Methylenetetrahydrofolate + Glycine + H2O <=> Tetrahydrofolate + L-Serine (R00945, EC 2.1.2.1). Catalysed by glycine hydroxymethyltransferase: glyA (MJA45_00235).
  Prunasin => Mandelonitrile. Prunasin + H2O <=> Mandelonitrile + D-Glucose (R02558, EC 3.2.1.21). Catalysed by beta-glucosidase: MJA45_23325, MJA45_23605.
  Amygdalin => Prunasin. Prunasin + D-Glucose <=> Amygdalin + H2O (R02985, EC 3.2.1.21). Catalysed by beta-glucosidase: MJA45_23325, MJA45_23605.
  Lotaustralin => (2R)-2-Hydroxy-2-methylbutanenitrile. Lotaustralin + H2O <=> (2R)-2-Hydroxy-2-methylbutanenitrile + beta-D-Glucose (R10039, EC 3.2.1.21). Catalysed by beta-glucosidase: MJA45_23325, MJA45_23605.
  Linamarin => Acetone cyanohydrin. Linamarin + H2O <=> Acetone cyanohydrin + beta-D-Glucose (R10040, EC 3.2.1.21). Catalysed by beta-glucosidase: MJA45_23325, MJA45_23605.
